Organism: Pseudozyma hubeiensis SY62. Proteins placed by automatic annotation (unreviewed entries).

Sub-pathway: D-glyceraldehyde 3-phosphate and acetaldehyde from 2-deoxy-alpha-D-ribose 1-phosphate
Step 2 of 2: deoxyribose-phosphate aldolase (EC 4.1.2.4). Genes: PHSY_004637 (R9P6L7)
  2-deoxy-D-ribose 5-phosphate = D-glyceraldehyde 3-phosphate + acetaldehyde [RHEA:12821]

Pathway: 2-deoxy-D-ribose 1-phosphate degradation (carbohydrate degradation) in Pseudozyma hubeiensis SY62.
